Path2Models BMID000000140753: Reactions with no subsystem
Organism: Aspergillus flavus (strain ATCC 200026 / FGSC A1120 / NRRL 3357 / JCM 12722 / SRRC 167)
24 reactions and 45 genes.

reaction | equation | compartment | EC | gene rule | PMID
O3-acetyl-L-serine:thiosulfate 2-amino-2-carboxyethyltransferase (reducing, L-cysteine-forming) | H(+) + thioredoxin + trioxidosulfanidosulfate(1-) + O-acetyl-L-serine zwitterion <-> thioredoxin disulfide + acetate + L-cysteine zwitterion + HSO(3)(-) | intracellular | 2.5.1.47, 2.5.1.49, 4.2.99.8 | AFLA_003920 or AFLA_078760 or AFLA_007040 | -
citrate oxaloacetate-lyase (forming acetate from the pro-S carboxymethyl group of citrate) | citrate <-> acetate + oxaloacetate | intracellular | 4.1.3.6 | AFLA_007020 or AFLA_015810 or AFLA_049290 or AFLA_106350 or AFLA_117410 | -
R02508 | H(+) + succinate(2-) + cystathionine <-> L-cysteine zwitterion + O-succinyl-L-homoserinate(1-) | intracellular | 2.5.1.48 | AFLA_027050 or AFLA_103900 | -
R03157 | CoA + ATP + 3-hydroxypropanoate <-> 3-hydroxypropanoyl-CoA(4-) + ADP + phosphate | intracellular | 3.1.2.4, 6.2.1.- | AFLA_093960 | -
methanol:hydrogen-peroxide oxidoreductase | 2 H2O + formaldehyde <-> methanol + hydrogen peroxide | intracellular | 1.11.1.21, 1.11.1.6, 1.11.1.7 | AFLA_034380 or AFLA_056170 or AFLA_090690 or AFLA_096210 or AFLA_100250 or AFLA_122110 | -
Cystathionine L-homocysteine-lyase (deaminating) | H2O + cystathionine <-> homocysteine zwitterion + NH4(+) + pyruvate | intracellular | 4.4.1.8 | AFLA_041550 | -
2-Acetolactate pyruvate-lyase (carboxylating) | pyruvate + 2-Hydroxyethyl-ThPP <-> H(+) + 2-acetyllactate + Thiamine diphosphate | intracellular | 2.2.1.6 | AFLA_000930 or AFLA_112640 | -
pyruvate:NAD+ 2-oxidoreductase (CoA-acetylating) | CoA + pyruvate + NAD(+) <-> NADH(2-) + CO(2) + acetyl-CoA(4-) | intracellular | 1.2.1.-, 1.2.1.51, 1.2.4.1, 1.8.1.4, 2.3.1.12 | AFLA_021960 or AFLA_035290 or AFLA_043110 or AFLA_076680 or AFLA_089210 | -
Acetyl-CoA:carbon-dioxide ligase (ADP-forming) | acetyl-CoA(4-) + Carboxybiotin-carboxyl-carrier protein <-> malonyl-CoA(5-) + Holo-[carboxylase] | intracellular | 6.4.1.2 | AFLA_046360 | -
biotin-carboxyl-carrier-protein:carbon-dioxide ligase (ADP-forming) | ATP + bicarbonate + Holo-[carboxylase] <-> Carboxybiotin-carboxyl-carrier protein + ADP + phosphate | intracellular | 6.3.4.14 | AFLA_046360 | -
3-methyl-2-oxobutanoate:[dihydrolipoyllysine-residue (2-methylpropanoyl)transferase] lipoyllysine 2-oxidoreductase (decarboxylating, acceptor-2-methylpropanoylating) | H(+) + 3-methyl-2-oxobutanoate + Enzyme N6-(lipoyl)lysine <-> CO(2) + [Dihydrolipoyllysine-residue (2-methylpropanoyl)transferase] S-(2-methylpropanoyl)dihydrolipoyllysine | intracellular | 1.2.4.4 | AFLA_107590 or AFLA_128600 | -
(S)-3-Methyl-2-oxopentanoate:[dihydrolipoyllysine-residue (2-methylpropanoyl)transferase] lipoyllysine 2-oxidoreductase (decarboxylating, acceptor-2-methylpropanoylating) | H(+) + (S)-3-methyl-2-oxovalerate + Enzyme N6-(lipoyl)lysine <-> CO(2) + [Dihydrolipoyllysine-residue (2-methylpropanoyl)transferase] S-(2-methylbutanoyl)dihydrolipoyllysine | intracellular | 1.2.4.4 | AFLA_107590 or AFLA_128600 | -
4-methyl-2-oxopentanoate:[dihydrolipoyllysine-residue (2-methylpropanoyl)transferase] lipoyllysine 2-oxidoreductase (decarboxylating, acceptor-2-methylpropanoylating) | H(+) + 4-methyl-2-oxopentanoate + Enzyme N6-(lipoyl)lysine <-> CO(2) + [Dihydrolipoyllysine-residue (2-methylpropanoyl)transferase] S-(3-methylbutanoyl)dihydrolipoyllysine | intracellular | 1.2.4.4 | AFLA_107590 or AFLA_128600 | -
2-Oxoglutarate dehydrogenase complex | CoA + 2-oxoglutarate + NAD(+) <-> NADH(2-) + CO(2) + succinyl-CoA(5-) | intracellular | 1.2.1.52, 1.2.4.2, 1.8.1.4, 2.3.1.61 | AFLA_043110 or AFLA_084130 or AFLA_084140 or AFLA_104010 | -
2-oxoglutarate:[dihydrolipoyllysine-residue succinyltransferase]-lipoyllysine 2-oxidoreductase (decarboxylating, acceptor-succinylating) | 2 H(+) + 2-oxoglutarate + Enzyme N6-(lipoyl)lysine <-> CO(2) + [Dihydrolipoyllysine-residue succinyltransferase] S-succinyldihydrolipoyllysine | intracellular | 1.2.4.2 | AFLA_043110 or AFLA_084130 or AFLA_084140 or AFLA_104010 | -
(1R,2S)-1-hydroxybutane-1,2,4-tricarboxylate:NAD+ oxidoreductase (decarboxylating) | H(+) + oxalo-glutarate <-> CO(2) + 2-oxoadipate(2-) | intracellular | 1.1.1.87 | AFLA_087950 | -
RXN-13158.c | NAD(+) + (2R,3S)-3-isopropylmalate(2-) <-> NADH(2-) + CO(2) + 4-methyl-2-oxopentanoate | intracellular | 1.1.1.85 | AFLA_009040 or AFLA_083640 | -
2-Propyn-1-al:NAD+ oxidoreductase | H2O + prop-2-ynal + NAD(+) <-> 2 H(+) + NADH(2-) + propynoate | intracellular | 1.2.1.3 | AFLA_057740 or AFLA_108790 | -
(1R,2S)-1-hydroxybutane-1,2,4-tricarboxylate:NAD+ oxidoreductase (decarboxylating) | H(+) + NADH(2-) + oxalo-glutarate <-> NAD(+) + (1R,2S)-homoisocitrate | intracellular | 1.1.1.155, 1.1.1.87 | AFLA_087950 | -
citrate hydroxymutase | isocitrate(3-) <-> citrate | intracellular | 4.2.1.3 | AFLA_034050 or AFLA_072840 or AFLA_127840 | -
squalene synthase | H(+) + 2 Farnesyl diphosphate + NADPH <-> 2 diphosphate(3-) + squalene + NADP(+) | intracellular | 2.5.1.21 | AFLA_117780 | -
succinate:acceptor oxidoreductase | AH2 + fumarate(2-) <-> succinate(2-) + an oxidized electron acceptor | intracellular | 1.3.99.1 | AFLA_083880 or AFLA_098290 or AFLA_099990 or AFLA_119870 | -
3-isopropylmalate dehydratase | (2S)-2-isopropylmalate(2-) <-> (2R,3S)-3-isopropylmalate(2-) | intracellular | 4.2.1.33 | AFLA_134090 | -
BIOMASS_REACTION | glycine + L-tyrosine zwitterion + L-aspartate(1-) + L-lysinium(1+) + L-threonine zwitterion + L-isoleucine zwitterion + L-leucine zwitterion + L-valine zwitterion + L-argininium(1+) + L-asparagine zwitterion + glutamate(1-) + L-glutamine zwitterion + L-proline + L-histidine zwitterion + L-alanine zwitterion + L-serine + L-cysteine zwitterion + L-methionine zwitterion + L-phenylalanine + L-tryptophan zwitterion + AMP + GMP(3-) + CMP + UMP(2-) + dAMP + dGMP(2-) + dCMP(2-) + dTMP + glycogen + ATP -> ADP + phosphate + biomass | biomass | - | - | -

Genes: AFLA_046360, AFLA_003920, AFLA_078760, AFLA_007040, AFLA_093960, AFLA_057740, AFLA_108790, AFLA_000930, AFLA_112640, AFLA_034380, AFLA_056170, AFLA_090690, AFLA_096210, AFLA_100250, AFLA_122110, AFLA_027050, AFLA_103900, AFLA_041550, AFLA_107590, AFLA_128600, AFLA_034050, AFLA_072840, AFLA_127840, AFLA_117780, AFLA_021960, AFLA_035290, AFLA_043110, AFLA_076680, AFLA_089210, AFLA_084130, AFLA_084140, AFLA_104010, AFLA_083880, AFLA_098290, AFLA_099990, AFLA_119870, AFLA_007020, AFLA_015810, AFLA_049290, AFLA_106350, AFLA_117410, AFLA_087950, AFLA_009040, AFLA_083640, AFLA_134090